Fatty acid degradation - Burkholderia mallei NCTC 10247
KEGG pathway bmaz00071
Organism: Burkholderia mallei NCTC 10247 (Prokaryotes > Bacteria > Betaproteobacteria > Burkholderia)
Genes are placed on KEGG's reference pathway by orthology. The organism may not use every step.
Class: Metabolism > Lipid metabolism

beta-Oxidation (module M00087, complete in this genome)
1. Palmitoyl-CoA => trans-Hexadec-2-enoyl-CoA. Palmitoyl-CoA + FAD <=> trans-Hexadec-2-enoyl-CoA + FADH2 (R01279, EC 1.3.8.7, 1.3.8.8). Catalysed by acyl-CoA dehydrogenase: BM44_2575, BM44_3443, BM44_451, BM44_793; long-chain-acyl-CoA dehydrogenase: BM44_602.
2. trans-Hexadec-2-enoyl-CoA <=> (S)-3-Hydroxyhexadecanoyl-CoA. (S)-3-Hydroxyhexadecanoyl-CoA <=> trans-Hexadec-2-enoyl-CoA + H2O (R04738, EC 4.2.1.17). Catalysed by enoyl-CoA hydratase: BM44_4085; 3-hydroxyacyl-CoA dehydrogenase / enoyl-CoA hydratase / 3-hydroxybutyryl-CoA epimerase: BM44_600.
3. (S)-3-Hydroxyhexadecanoyl-CoA <=> 3-Oxopalmitoyl-CoA. (S)-3-Hydroxyhexadecanoyl-CoA + NAD+ <=> 3-Oxopalmitoyl-CoA + NADH + H+ (R04737, EC 1.1.1.35). Catalysed by 3-hydroxyacyl-CoA dehydrogenase / enoyl-CoA hydratase / 3-hydroxybutyryl-CoA epimerase: BM44_600; 3-hydroxyacyl-CoA dehydrogenase: BM44_1904, BM44_525, BM44_880.
4. 3-Oxopalmitoyl-CoA <=> Tetradecanoyl-CoA + Acetyl-CoA. Tetradecanoyl-CoA + Acetyl-CoA <=> CoA + 3-Oxopalmitoyl-CoA (R03991, EC 2.3.1.16). Catalysed by acetyl-CoA acyltransferase: BM44_1906, BM44_879.
5. Tetradecanoyl-CoA => trans-Tetradec-2-enoyl-CoA. Tetradecanoyl-CoA + FAD <=> trans-Tetradec-2-enoyl-CoA + FADH2 (R03990, EC 1.3.8.7, 1.3.8.8). Catalysed by acyl-CoA dehydrogenase: BM44_2575, BM44_3443, BM44_451, BM44_793; long-chain-acyl-CoA dehydrogenase: BM44_602.
6. trans-Tetradec-2-enoyl-CoA <=> (S)-3-Hydroxytetradecanoyl-CoA. (S)-3-Hydroxytetradecanoyl-CoA <=> trans-Tetradec-2-enoyl-CoA + H2O (R04740, EC 4.2.1.17). Catalysed by enoyl-CoA hydratase: BM44_4085; 3-hydroxyacyl-CoA dehydrogenase / enoyl-CoA hydratase / 3-hydroxybutyryl-CoA epimerase: BM44_600.
7. (S)-3-Hydroxytetradecanoyl-CoA <=> 3-Oxotetradecanoyl-CoA. (S)-3-Hydroxytetradecanoyl-CoA + NAD+ <=> 3-Oxotetradecanoyl-CoA + NADH (R04739, EC 1.1.1.35). Catalysed by 3-hydroxyacyl-CoA dehydrogenase / enoyl-CoA hydratase / 3-hydroxybutyryl-CoA epimerase: BM44_600; 3-hydroxyacyl-CoA dehydrogenase: BM44_1904, BM44_525, BM44_880.
8. 3-Oxotetradecanoyl-CoA <=> Lauroyl-CoA + Acetyl-CoA. Lauroyl-CoA + Acetyl-CoA <=> CoA + 3-Oxotetradecanoyl-CoA (R03858, EC 2.3.1.16). Catalysed by acetyl-CoA acyltransferase: BM44_1906, BM44_879.
9. Lauroyl-CoA => 2-trans-Dodecenoyl-CoA. Lauroyl-CoA + FAD <=> 2-trans-Dodecenoyl-CoA + FADH2 (R03857, EC 1.3.8.7, 1.3.8.8). Catalysed by acyl-CoA dehydrogenase: BM44_2575, BM44_3443, BM44_451, BM44_793; long-chain-acyl-CoA dehydrogenase: BM44_602.
10. 2-trans-Dodecenoyl-CoA <=> (S)-3-Hydroxydodecanoyl-CoA. (S)-3-Hydroxydodecanoyl-CoA <=> 2-trans-Dodecenoyl-CoA + H2O (R04170, EC 4.2.1.17). Catalysed by enoyl-CoA hydratase: BM44_4085; 3-hydroxyacyl-CoA dehydrogenase / enoyl-CoA hydratase / 3-hydroxybutyryl-CoA epimerase: BM44_600.
11. (S)-3-Hydroxydodecanoyl-CoA <=> 3-Oxododecanoyl-CoA. (S)-3-Hydroxydodecanoyl-CoA + NAD+ <=> 3-Oxododecanoyl-CoA + NADH + H+ (R04741, EC 1.1.1.35). Catalysed by 3-hydroxyacyl-CoA dehydrogenase / enoyl-CoA hydratase / 3-hydroxybutyryl-CoA epimerase: BM44_600; 3-hydroxyacyl-CoA dehydrogenase: BM44_1904, BM44_525, BM44_880.
12. 3-Oxododecanoyl-CoA <=> Decanoyl-CoA + Acetyl-CoA. Decanoyl-CoA + Acetyl-CoA <=> CoA + 3-Oxododecanoyl-CoA (R04742, EC 2.3.1.16). Catalysed by acetyl-CoA acyltransferase: BM44_1906, BM44_879.
13. Decanoyl-CoA => trans-Dec-2-enoyl-CoA. Decanoyl-CoA + FAD <=> trans-Dec-2-enoyl-CoA + FADH2 (R04754, EC 1.3.8.7, 1.3.8.8). Catalysed by acyl-CoA dehydrogenase: BM44_2575, BM44_3443, BM44_451, BM44_793; long-chain-acyl-CoA dehydrogenase: BM44_602.
14. trans-Dec-2-enoyl-CoA <=> (S)-Hydroxydecanoyl-CoA. (S)-Hydroxydecanoyl-CoA <=> trans-Dec-2-enoyl-CoA + H2O (R04744, EC 4.2.1.17). Catalysed by enoyl-CoA hydratase: BM44_4085; 3-hydroxyacyl-CoA dehydrogenase / enoyl-CoA hydratase / 3-hydroxybutyryl-CoA epimerase: BM44_600.
15. (S)-Hydroxydecanoyl-CoA <=> 3-Oxodecanoyl-CoA. (S)-Hydroxydecanoyl-CoA + NAD+ <=> 3-Oxodecanoyl-CoA + NADH + H+ (R04743, EC 1.1.1.35). Catalysed by 3-hydroxyacyl-CoA dehydrogenase: BM44_1904, BM44_525, BM44_880.
16. 3-Oxodecanoyl-CoA <=> Octanoyl-CoA + Acetyl-CoA. Octanoyl-CoA + Acetyl-CoA <=> CoA + 3-Oxodecanoyl-CoA (R03778, EC 2.3.1.16). Catalysed by acetyl-CoA acyltransferase: BM44_1906, BM44_879.
17. Octanoyl-CoA => trans-Oct-2-enoyl-CoA. Octanoyl-CoA + FAD <=> trans-Oct-2-enoyl-CoA + FADH2 (R03777, EC 1.3.8.7, 1.3.8.8). Catalysed by acyl-CoA dehydrogenase: BM44_2575, BM44_3443, BM44_451, BM44_793; long-chain-acyl-CoA dehydrogenase: BM44_602.
18. trans-Oct-2-enoyl-CoA <=> (S)-3-Hydroxyoctanoyl-CoA. (S)-3-Hydroxyoctanoyl-CoA <=> trans-Oct-2-enoyl-CoA + H2O (R04746, EC 4.2.1.17). Catalysed by enoyl-CoA hydratase: BM44_4085; 3-hydroxyacyl-CoA dehydrogenase / enoyl-CoA hydratase / 3-hydroxybutyryl-CoA epimerase: BM44_600.
19. (S)-3-Hydroxyoctanoyl-CoA <=> 3-Oxooctanoyl-CoA. (S)-3-Hydroxyoctanoyl-CoA + NAD+ <=> 3-Oxooctanoyl-CoA + NADH + H+ (R04745, EC 1.1.1.35). Catalysed by 3-hydroxyacyl-CoA dehydrogenase / enoyl-CoA hydratase / 3-hydroxybutyryl-CoA epimerase: BM44_600; 3-hydroxyacyl-CoA dehydrogenase: BM44_1904, BM44_525, BM44_880.
20. 3-Oxooctanoyl-CoA <=> Hexanoyl-CoA + Acetyl-CoA. Hexanoyl-CoA + Acetyl-CoA <=> CoA + 3-Oxooctanoyl-CoA (R04747, EC 2.3.1.16). Catalysed by acetyl-CoA acyltransferase: BM44_1906, BM44_879.
21. Hexanoyl-CoA => trans-Hex-2-enoyl-CoA. Hexanoyl-CoA + FAD <=> trans-Hex-2-enoyl-CoA + FADH2 (R04751, EC 1.3.8.7, 1.3.8.8). Catalysed by acyl-CoA dehydrogenase: BM44_2575, BM44_3443, BM44_451, BM44_793; long-chain-acyl-CoA dehydrogenase: BM44_602.
22. trans-Hex-2-enoyl-CoA <=> (S)-Hydroxyhexanoyl-CoA. (S)-Hydroxyhexanoyl-CoA <=> trans-Hex-2-enoyl-CoA + H2O (R04749, EC 4.2.1.17). Catalysed by enoyl-CoA hydratase: BM44_4085; 3-hydroxyacyl-CoA dehydrogenase / enoyl-CoA hydratase / 3-hydroxybutyryl-CoA epimerase: BM44_600.
23. (S)-Hydroxyhexanoyl-CoA <=> 3-Oxohexanoyl-CoA. (S)-Hydroxyhexanoyl-CoA + NAD+ <=> 3-Oxohexanoyl-CoA + NADH + H+ (R04748, EC 1.1.1.35). Catalysed by 3-hydroxyacyl-CoA dehydrogenase / enoyl-CoA hydratase / 3-hydroxybutyryl-CoA epimerase: BM44_600; 3-hydroxyacyl-CoA dehydrogenase: BM44_1904, BM44_525, BM44_880.
24. 3-Oxohexanoyl-CoA <=> Butanoyl-CoA + Acetyl-CoA. Acetyl-CoA + Butanoyl-CoA <=> CoA + 3-Oxohexanoyl-CoA (R01177, EC 2.3.1.16, 2.3.1.9). Catalysed by acetyl-CoA C-acetyltransferase: BM44_2012, BM44_2017, BM44_601, BM44_977, BM44_1906; acetyl-CoA acyltransferase: BM44_1906, BM44_879.
25. Butanoyl-CoA => Crotonoyl-CoA. Butanoyl-CoA + FAD <=> FADH2 + Crotonoyl-CoA (R01175, EC 1.3.8.7). Catalysed by acyl-CoA dehydrogenase: BM44_2575, BM44_3443, BM44_451, BM44_793.
26. Crotonoyl-CoA <=> (S)-3-Hydroxybutanoyl-CoA. (S)-3-Hydroxybutanoyl-CoA <=> Crotonoyl-CoA + H2O (R03026, EC 4.2.1.17). Catalysed by enoyl-CoA hydratase: BM44_4085; 3-hydroxyacyl-CoA dehydrogenase / enoyl-CoA hydratase / 3-hydroxybutyryl-CoA epimerase: BM44_600.
27. (S)-3-Hydroxybutanoyl-CoA <=> Acetoacetyl-CoA. (S)-3-Hydroxybutanoyl-CoA + NAD+ <=> Acetoacetyl-CoA + NADH + H+ (R01975, EC 1.1.1.35). Catalysed by 3-hydroxyacyl-CoA dehydrogenase / enoyl-CoA hydratase / 3-hydroxybutyryl-CoA epimerase: BM44_600; 3-hydroxyacyl-CoA dehydrogenase: BM44_1904, BM44_525, BM44_880.
28. Acetoacetyl-CoA <=> Acetyl-CoA. 2 Acetyl-CoA <=> CoA + Acetoacetyl-CoA (R00238, EC 2.3.1.16, 2.3.1.9). Catalysed by acetyl-CoA C-acetyltransferase: BM44_2012, BM44_2017, BM44_601, BM44_977, BM44_1906; acetyl-CoA acyltransferase: BM44_1906, BM44_879.

Further reactions
Hexadecanoic acid <=> Palmitoyl-CoA. ATP + Hexadecanoic acid + CoA <=> AMP + Palmitoyl-CoA + Diphosphate (R01280, EC 6.2.1.3). Catalysed by long-chain-fatty-acid---CoA ligase: BM44_2056, BM44_2859, BM44_4785.
(S)-3-Hydroxybutanoyl-CoA <=> (R)-3-Hydroxybutanoyl-CoA (R03276, EC 5.1.2.3). Catalysed by 3-hydroxyacyl-CoA dehydrogenase / enoyl-CoA hydratase / 3-hydroxybutyryl-CoA epimerase: BM44_600.
Glutaryl-CoA => Crotonoyl-CoA. Glutaryl-CoA + FAD <=> FADH2 + Crotonoyl-CoA + CO2 (R02487, EC 1.3.8.6). Catalysed by glutaryl-CoA dehydrogenase: BM44_1286.
Primary alcohol <=> Aldehyde. Primary alcohol + NAD+ <=> Aldehyde + NADH + H+ (R00623, EC 1.1.1.1). Catalysed by S-(hydroxymethyl)glutathione dehydrogenase / alcohol dehydrogenase: BM44_2904; alcohol dehydrogenase, propanol-preferring: BM44_3511, BM44_3538.
Aldehyde <=> Fatty acid. Aldehyde + NAD+ + H2O <=> Fatty acid + NADH + H+ (R00631, EC 1.2.1.3). Catalysed by aldehyde dehydrogenase (NAD+): BM44_1579, BM44_2027.
Fatty acid => omega-Hydroxy fatty acid. Fatty acid + Oxygen + 2 Reduced rubredoxin + 2 H+ <=> omega-Hydroxy fatty acid + 2 Oxidized rubredoxin + H2O (R01347, EC 1.14.15.3). Catalysed by alkane 1-monooxygenase: BM44_1494.
Oxidized rubredoxin => Reduced rubredoxin. 2 Reduced rubredoxin + NAD+ + H+ <=> 2 Oxidized rubredoxin + NADH (R02000, EC 1.18.1.3). Catalysed by 3-phenylpropionate/trans-cinnamate dioxygenase ferredoxin reductase component: BM44_4160.
Reduced rubredoxin + Alkane => Primary alcohol + Oxidized rubredoxin. Alkane + 2 Reduced rubredoxin + Oxygen + 2 H+ <=> 2 Oxidized rubredoxin + Primary alcohol + H2O (R02281, EC 1.14.15.3). Catalysed by alkane 1-monooxygenase: BM44_1494.

Modules complete in this genome
beta-Oxidation, acyl-CoA synthesis (M00086)
beta-Oxidation (M00087)
